1-deoxy-D-xylulose 5-phosphate biosynthesis in Mycobacterium numidiamassiliense

Class: Metabolic intermediate biosynthesis. Proteins placed by automatic annotation (unreviewed entries).

Sub-pathway: 1-deoxy-D-xylulose 5-phosphate from D-glyceraldehyde 3-phosphate and pyruvate
Step 1 of 1: 1-deoxy-D-xylulose-5-phosphate synthase (EC 2.2.1.7). Genes: dxs (MNAB215_5620, A0A2U3PI03)
  D-glyceraldehyde 3-phosphate + pyruvate + H(+) = 1-deoxy-D-xylulose 5-phosphate + CO2 [RHEA:12605]
